Pathway: Lipopolysaccharide biosynthesis - Synechocystis sp. PCC 6803
KEGG pathway syn00540
Organism: Synechocystis sp. PCC 6803 (Prokaryotes > Bacteria > Cyanobacteriota > Synechocystis)
Projected from a reference pathway through KEGG orthologs, so not all of it need apply to this organism.
Class: Metabolism > Glycan biosynthesis and metabolism

Lipopolysaccharide (LPS) is the major component of the outer membrane of Gram-negative bacteria consisting of three domains: a hydrophobic anchor called lipid A, a non-repeating core oligosaccharide (OS) and a repetitive glycan polymer called O-antigen or O-polysaccharide (O-PS). The enzymes for the biosynthesis of lipid A are well conserved among Gram-negative bacterial species. The core OS connecting lipid A with O-antigen is divided into inner and outer parts. Five core types, K-12 and R1-R4, are identified in Escherichia coli, with the common inner part composed of Kdo (ketodeoxyoctulosonic acid) and Hep (heptose) residues and the outer part made of various sugar residues. O-antigen is the most variable part used for serotyping of pathogenic Escherichia coli, where about 170 types are known. All three domains are involved in toxicity, pathogenicity, antimicrobial resistance and other activities.

Reactions:
UDP-N-acetyl-alpha-D-glucosamine => UDP-3-O-(3-hydroxytetradecanoyl)-N-acetylglucosamine. (3R)-3-Hydroxytetradecanoyl-[acyl-carrier protein] + UDP-N-acetyl-alpha-D-glucosamine <=> Acyl-carrier protein + UDP-3-O-(3-hydroxytetradecanoyl)-N-acetylglucosamine (R04567, EC 2.3.1.129). Catalysed by UDP-N-acetylglucosamine acyltransferase: lpxA (sll0379).
UDP-3-O-(3-hydroxytetradecanoyl)-N-acetylglucosamine => UDP-3-O-(3-hydroxytetradecanoyl)-D-glucosamine. UDP-3-O-(3-hydroxytetradecanoyl)-N-acetylglucosamine + H2O <=> UDP-3-O-(3-hydroxytetradecanoyl)-D-glucosamine + Acetate (R04587, EC 3.5.1.108). Catalysed by UDP-3-O-[3-hydroxymyristoyl] N-acetylglucosamine deacetylase: lpxC (sll1508).
UDP-3-O-(3-hydroxytetradecanoyl)-D-glucosamine => UDP-2,3-bis(3-hydroxytetradecanoyl)glucosamine. UDP-3-O-(3-hydroxytetradecanoyl)-D-glucosamine + (3R)-3-Hydroxytetradecanoyl-[acyl-carrier protein] <=> UDP-2,3-bis(3-hydroxytetradecanoyl)glucosamine + Acyl-carrier protein (R04550, EC 2.3.1.191). Catalysed by UDP-3-O-[3-hydroxymyristoyl] glucosamine N-acyltransferase: lpxD (slr0776).
UDP-2,3-bis(3-hydroxytetradecanoyl)glucosamine + Lipid X => Lipid A disaccharide. UDP-2,3-bis(3-hydroxytetradecanoyl)glucosamine + Lipid X <=> UDP + Lipid A disaccharide (R04606, EC 2.4.1.182). Catalysed by lipid-A-disaccharide synthase: lpxB (slr0015).

Compounds on the reference map, across all species:
UDP-N-acetyl-alpha-D-glucosamine; D-Ribulose 5-phosphate; Acyl-carrier protein; D-Arabinose 5-phosphate; 3-Deoxy-D-manno-octulosonate; CMP-3-deoxy-D-manno-octulosonate; 3-Deoxy-D-manno-octulosonate 8-phosphate; UDP-2,3-bis(3-hydroxytetradecanoyl)glucosamine; UDP-3-O-(3-hydroxytetradecanoyl)-N-acetylglucosamine; Lipid X; 2,3,2'3'-Tetrakis(3-hydroxytetradecanoyl)-D-glucosaminyl-1,6-beta-D-glucosamine 1,4'-bisphosphate; Lipid A disaccharide; Dodecanoyl-[acyl-carrier protein]; Sedoheptulose 7-phosphate; Tetradecanoyl-[acp]; UDP-3-O-(3-hydroxytetradecanoyl)-D-glucosamine; 3-Deoxy-D-manno-octulosonyl-lipid IV(A); KDO2-lipid IVA; KDO2-lipid A; Lauroyl-KDO2-lipid IV(A); ADP-D-glycero-beta-D-manno-heptose; ADP-L-glycero-beta-D-manno-heptose; D-glycero-beta-D-manno-Heptose 7-phosphate; D-glycero-beta-D-manno-Heptose 1-phosphate; D-glycero-beta-D-manno-Heptose 1,7-bisphosphate; 4-O-Phospho-alpha-Kdo-(2->6)-lipid IVA; D-glycero-alpha-D-manno-Heptose 7-phosphate; D-glycero-alpha-D-manno-Heptose 1,7-bisphosphate; D-glycero-alpha-D-manno-Heptose 1-phosphate; GDP-D-glycero-alpha-D-manno-heptose

References:
Heinrichs DE et al. Molecular basis for structural diversity in the core regions of the lipopolysaccharides of Escherichia coli and Salmonella enterica. Mol Microbiol 30:221-32 (1998) PMID:9791168
Kneidinger B et al. Biosynthesis pathway of ADP-L-glycero-beta-D-manno-heptose in Escherichia coli. J Bacteriol 184:363-9 (2002) doi:10.1128/JB.184.2.363-369.2002
Wyckoff TJ et al. Antibacterial and anti-inflammatory agents that target endotoxin. Trends Microbiol 6:154-9 (1998) PMID:9587193
Shibayama K et al. Conserved structural regions involved in the catalytic mechanism of Escherichia coli K-12 WaaO (RfaI). J Bacteriol 180:5313-8 (1998) PMID:9765561
